# RNA biosynthesis > RNA polymerase II-dependent transcription > transcription co-activation > TAF module shared with SAGA/TFIId complexes

Organism: Carica papaya
Source: MapMan bin assignment (PLAZA 5.0)

RNA biosynthesis > RNA polymerase II-dependent transcription > transcription co-activation > TAF module shared with SAGA/TFIId complexes > component TAF5 (1):
- Cpa.g.sc127.22

RNA biosynthesis > RNA polymerase II-dependent transcription > transcription co-activation > TAF module shared with SAGA/TFIId complexes > component TAF6 (3):
Cpa.g.sc12.241, Cpa.g.sc132.56, Cpa.g.sc132.59

RNA biosynthesis > RNA polymerase II-dependent transcription > transcription co-activation > TAF module shared with SAGA/TFIId complexes > component TAF12 (1):
Cpa.g.sc5.43

Identifier: 15.3.4.1
Parent bin: RNA biosynthesis > RNA polymerase II-dependent transcription > transcription co-activation
Child terms with annotated genes: RNA biosynthesis > RNA polymerase II-dependent transcription > transcription co-activation > TAF module shared with SAGA/TFIId complexes > component TAF5 (1); RNA biosynthesis > RNA polymerase II-dependent transcription > transcription co-activation > TAF module shared with SAGA/TFIId complexes > component TAF6 (3); RNA biosynthesis > RNA polymerase II-dependent transcription > transcription co-activation > TAF module shared with SAGA/TFIId complexes > component TAF12 (1)
